Pathway: Fatty acid degradation - Modestobacter italicus
KEGG pathway mmar00071
Organism: Modestobacter italicus (Prokaryotes > Bacteria > Actinomycetota > Modestobacter)
Genes are placed on KEGG's reference pathway by orthology. The organism may not use every step.
Class: Metabolism > Lipid metabolism

beta-Oxidation (module M00087, partly present):
Step 1: Palmitoyl-CoA => trans-Hexadec-2-enoyl-CoA. Palmitoyl-CoA + FAD <=> trans-Hexadec-2-enoyl-CoA + FADH2 (R01279, EC 1.3.3.6, 1.3.8.7, 1.3.8.8). Catalysed by acyl-CoA oxidase: MODMU_0321; acyl-CoA dehydrogenase: MODMU_4229, MODMU_5464; long-chain-acyl-CoA dehydrogenase: MODMU_4312.
Step 2: trans-Hexadec-2-enoyl-CoA <=> (S)-3-Hydroxyhexadecanoyl-CoA. (S)-3-Hydroxyhexadecanoyl-CoA <=> trans-Hexadec-2-enoyl-CoA + H2O (R04738, EC 4.2.1.17). Catalysed by enoyl-CoA hydratase: MODMU_5083.
Step 3: (S)-3-Hydroxyhexadecanoyl-CoA <=> 3-Oxopalmitoyl-CoA. Reaction R04737. No gene is listed for this step.
Step 4: 3-Oxopalmitoyl-CoA <=> Tetradecanoyl-CoA + Acetyl-CoA. Tetradecanoyl-CoA + Acetyl-CoA <=> CoA + 3-Oxopalmitoyl-CoA (R03991, EC 2.3.1.16). Catalysed by acetyl-CoA acyltransferase: fadA (MODMU_0061), fadA (MODMU_3913), MODMU_5262.
Step 5: Tetradecanoyl-CoA => trans-Tetradec-2-enoyl-CoA. Tetradecanoyl-CoA + FAD <=> trans-Tetradec-2-enoyl-CoA + FADH2 (R03990, EC 1.3.3.6, 1.3.8.7, 1.3.8.8). Catalysed by acyl-CoA oxidase: MODMU_0321; acyl-CoA dehydrogenase: MODMU_4229, MODMU_5464; long-chain-acyl-CoA dehydrogenase: MODMU_4312.
Step 6: trans-Tetradec-2-enoyl-CoA <=> (S)-3-Hydroxytetradecanoyl-CoA. (S)-3-Hydroxytetradecanoyl-CoA <=> trans-Tetradec-2-enoyl-CoA + H2O (R04740, EC 4.2.1.17). Catalysed by enoyl-CoA hydratase: MODMU_5083.
Step 7: (S)-3-Hydroxytetradecanoyl-CoA <=> 3-Oxotetradecanoyl-CoA. Reaction R04739. No gene is listed for this step.
Step 8: 3-Oxotetradecanoyl-CoA <=> Lauroyl-CoA + Acetyl-CoA. Lauroyl-CoA + Acetyl-CoA <=> CoA + 3-Oxotetradecanoyl-CoA (R03858, EC 2.3.1.16). Catalysed by acetyl-CoA acyltransferase: fadA, MODMU_5262.
Step 9: Lauroyl-CoA => 2-trans-Dodecenoyl-CoA. Lauroyl-CoA + FAD <=> 2-trans-Dodecenoyl-CoA + FADH2 (R03857, EC 1.3.3.6, 1.3.8.7, 1.3.8.8). Catalysed by acyl-CoA oxidase: MODMU_0321; acyl-CoA dehydrogenase: MODMU_4229, MODMU_5464; long-chain-acyl-CoA dehydrogenase: MODMU_4312.
Step 10: 2-trans-Dodecenoyl-CoA <=> (S)-3-Hydroxydodecanoyl-CoA. (S)-3-Hydroxydodecanoyl-CoA <=> 2-trans-Dodecenoyl-CoA + H2O (R04170, EC 4.2.1.17). Catalysed by enoyl-CoA hydratase: MODMU_5083.
Step 11: (S)-3-Hydroxydodecanoyl-CoA <=> 3-Oxododecanoyl-CoA. Reaction R04741. No gene is listed for this step.
Step 12: 3-Oxododecanoyl-CoA <=> Decanoyl-CoA + Acetyl-CoA. Decanoyl-CoA + Acetyl-CoA <=> CoA + 3-Oxododecanoyl-CoA (R04742, EC 2.3.1.16). Catalysed by acetyl-CoA acyltransferase: fadA, MODMU_5262.
Step 13: Decanoyl-CoA => trans-Dec-2-enoyl-CoA. Decanoyl-CoA + FAD <=> trans-Dec-2-enoyl-CoA + FADH2 (R04754, EC 1.3.3.6, 1.3.8.7, 1.3.8.8). Catalysed by acyl-CoA oxidase: MODMU_0321; acyl-CoA dehydrogenase: MODMU_4229, MODMU_5464; long-chain-acyl-CoA dehydrogenase: MODMU_4312.
Step 14: trans-Dec-2-enoyl-CoA <=> (S)-Hydroxydecanoyl-CoA. (S)-Hydroxydecanoyl-CoA <=> trans-Dec-2-enoyl-CoA + H2O (R04744, EC 4.2.1.17). Catalysed by enoyl-CoA hydratase: MODMU_5083.
Step 15: (S)-Hydroxydecanoyl-CoA <=> 3-Oxodecanoyl-CoA. Reaction R04743. No gene is listed for this step.
Step 16: 3-Oxodecanoyl-CoA <=> Octanoyl-CoA + Acetyl-CoA. Octanoyl-CoA + Acetyl-CoA <=> CoA + 3-Oxodecanoyl-CoA (R03778, EC 2.3.1.16). Catalysed by acetyl-CoA acyltransferase: fadA, MODMU_5262.
Step 17: Octanoyl-CoA => trans-Oct-2-enoyl-CoA. Octanoyl-CoA + FAD <=> trans-Oct-2-enoyl-CoA + FADH2 (R03777, EC 1.3.3.6, 1.3.8.7, 1.3.8.8). Catalysed by acyl-CoA oxidase: MODMU_0321; acyl-CoA dehydrogenase: MODMU_4229, MODMU_5464; long-chain-acyl-CoA dehydrogenase: MODMU_4312.
Step 18: trans-Oct-2-enoyl-CoA <=> (S)-3-Hydroxyoctanoyl-CoA. (S)-3-Hydroxyoctanoyl-CoA <=> trans-Oct-2-enoyl-CoA + H2O (R04746, EC 4.2.1.17). Catalysed by enoyl-CoA hydratase: MODMU_5083.
Step 19: (S)-3-Hydroxyoctanoyl-CoA <=> 3-Oxooctanoyl-CoA. Reaction R04745. No gene is listed for this step.
Step 20: 3-Oxooctanoyl-CoA <=> Hexanoyl-CoA + Acetyl-CoA. Hexanoyl-CoA + Acetyl-CoA <=> CoA + 3-Oxooctanoyl-CoA (R04747, EC 2.3.1.16). Catalysed by acetyl-CoA acyltransferase: fadA, MODMU_5262.
Step 21: Hexanoyl-CoA => trans-Hex-2-enoyl-CoA. Hexanoyl-CoA + FAD <=> trans-Hex-2-enoyl-CoA + FADH2 (R04751, EC 1.3.3.6, 1.3.8.7, 1.3.8.8). Catalysed by acyl-CoA oxidase: MODMU_0321; acyl-CoA dehydrogenase: MODMU_4229, MODMU_5464; long-chain-acyl-CoA dehydrogenase: MODMU_4312.
Step 22: trans-Hex-2-enoyl-CoA <=> (S)-Hydroxyhexanoyl-CoA. (S)-Hydroxyhexanoyl-CoA <=> trans-Hex-2-enoyl-CoA + H2O (R04749, EC 4.2.1.17). Catalysed by enoyl-CoA hydratase: MODMU_5083.
Step 23: (S)-Hydroxyhexanoyl-CoA <=> 3-Oxohexanoyl-CoA. Reaction R04748. No gene is listed for this step.
Step 24: 3-Oxohexanoyl-CoA <=> Butanoyl-CoA + Acetyl-CoA. Acetyl-CoA + Butanoyl-CoA <=> CoA + 3-Oxohexanoyl-CoA (R01177, EC 2.3.1.16, 2.3.1.9). Catalysed by acetyl-CoA C-acetyltransferase: fadI (MODMU_0323), fadA (MODMU_0982), phbA (MODMU_4009), MODMU_4520; acetyl-CoA acyltransferase: fadA, MODMU_5262.
Step 25: Butanoyl-CoA => Crotonoyl-CoA. Butanoyl-CoA + FAD <=> FADH2 + Crotonoyl-CoA (R01175, EC 1.3.3.6, 1.3.8.7). Catalysed by acyl-CoA oxidase: MODMU_0321; acyl-CoA dehydrogenase: MODMU_4229, MODMU_5464.
Step 26: Crotonoyl-CoA <=> (S)-3-Hydroxybutanoyl-CoA. (S)-3-Hydroxybutanoyl-CoA <=> Crotonoyl-CoA + H2O (R03026, EC 4.2.1.17). Catalysed by enoyl-CoA hydratase: MODMU_5083.
Step 27: (S)-3-Hydroxybutanoyl-CoA <=> Acetoacetyl-CoA. Reaction R01975. No gene is listed for this step.
Step 28: Acetoacetyl-CoA <=> Acetyl-CoA. 2 Acetyl-CoA <=> CoA + Acetoacetyl-CoA (R00238, EC 2.3.1.16, 2.3.1.9). Catalysed by acetyl-CoA C-acetyltransferase: fadI, fadA, phbA, MODMU_4520; acetyl-CoA acyltransferase: fadA, MODMU_5262.

Further reactions:
  Hexadecanoic acid <=> Palmitoyl-CoA. ATP + Hexadecanoic acid + CoA <=> AMP + Palmitoyl-CoA + Diphosphate (R01280, EC 6.2.1.3). Catalysed by long-chain-fatty-acid---CoA ligase: fadD (MODMU_0054), MODMU_1262, MODMU_2207, MODMU_3520, MODMU_4998.
  Glutaryl-CoA => Crotonoyl-CoA. Glutaryl-CoA + FAD <=> FADH2 + Crotonoyl-CoA + CO2 (R02487, EC 1.3.8.6). Catalysed by glutaryl-CoA dehydrogenase: MODMU_1350, ACX (MODMU_1817).
  Aldehyde <=> Fatty acid. Aldehyde + NAD+ + H2O <=> Fatty acid + NADH + H+ (R00631, EC 1.2.1.3). Catalysed by aldehyde dehydrogenase (NAD+): MODMU_2923, ald (MODMU_4802).

Compounds on the reference map, across all species:
CoA; Acetyl-CoA; Aldehyde; Butanoyl-CoA; Palmitoyl-CoA; Fatty acid; Primary alcohol; Acyl-carrier protein; Hexadecanoic acid; Acetoacetyl-CoA; Reduced rubredoxin; Oxidized rubredoxin; Glutarate; Hexadecanal; Glutaryl-CoA; Long-chain fatty acid; 1-Hexadecanol; Crotonoyl-CoA; (S)-3-Hydroxybutanoyl-CoA; Alkane; Lauroyl-CoA; Octanoyl-CoA; Tetradecanoyl-CoA; L-Palmitoylcarnitine; 2-trans-Dodecenoyl-CoA; omega-Hydroxy fatty acid; (R)-3-Hydroxybutanoyl-CoA; alpha-Hydroxy fatty acid; (S)-3-Hydroxyhexadecanoyl-CoA; 3-Oxopalmitoyl-CoA; (S)-3-Hydroxytetradecanoyl-CoA; 3-Oxotetradecanoyl-CoA; (S)-3-Hydroxydodecanoyl-CoA; 3-Oxododecanoyl-CoA; (S)-Hydroxydecanoyl-CoA; 3-Oxodecanoyl-CoA; (S)-3-Hydroxyoctanoyl-CoA; 3-Oxooctanoyl-CoA; (S)-Hydroxyhexanoyl-CoA; 3-Oxohexanoyl-CoA; Hexanoyl-CoA; trans-Hex-2-enoyl-CoA; trans-Hexadec-2-enoyl-CoA; trans-Tetradec-2-enoyl-CoA; Decanoyl-CoA; trans-Dec-2-enoyl-CoA; trans-Oct-2-enoyl-CoA; trans,cis-Lauro-2,6-dienoyl-CoA; cis,cis-3,6-Dodecadienoyl-CoA; Long-chain acyl-[acyl-carrier protein]

Modules complete in this genome:
  beta-Oxidation, acyl-CoA synthesis (M00086)

Related pathways:
  Citrate cycle (TCA cycle); Fatty acid biosynthesis; Glycerolipid metabolism; Glyoxylate and dicarboxylate metabolism; Butanoate metabolism
